EMBL GEMs Friedmanniella sagamiharensis DSM 21743: Phosphate and sulfur
Organism: Friedmanniella sagamiharensis DSM 21743
7 reactions and 1 gene.
The model file names no subsystems; reactions are grouped by the subsystem or pathway that their identifiers have in BiGG, VMH, KEGG or MetaCyc, so a group may be only a fragment of its pathway.

- O2 + Ethanesulfonate + Flavin mononucleotide reduced -> Acetaldehyde + FMN + H+ + H2O + Sulfite in the cytosol. FMN dependent monooxygenase  ethanesulfonate, encoded by WP_091077199.1.
- Methanesulfonate + O2 + Flavin mononucleotide reduced -> Formaldehyde + FMN + H+ + H2O + Sulfite in the cytosol. FmnRD dependent monooxygenase  methanesulfonate, encoded by WP_091077199.1.
- O2 + Butanesulfonate + Flavin mononucleotide reduced -> Butanal + FMN + H+ + H2O + Sulfite in the cytosol. FMN dependent monooxygenase  butanesulfonate, encoded by WP_091077199.1.
- O2 + Flavin mononucleotide reduced + Hexanesulfonate -> FMN + H+ + H2O + Sulfite + Hexanal in the cytosol. FMN dependent monooxygenase  hexanesulfonate, encoded by WP_091077199.1.
- O2 + Taurine + Flavin mononucleotide reduced -> FMN + H+ + H2O + Sulfite + Aminoacetaldehyde in the cytosol. FMN dependent monooxygenase  taurine, encoded by WP_091077199.1.
- O2 + Flavin mononucleotide reduced + Sulfoacetate -> FMN + Glyoxylate + H+ + H2O + Sulfite in the cytosol. FMN dependent monooxygenase  sulfoacetate, encoded by WP_091077199.1.
- O2 + Flavin mononucleotide reduced + Isethionate -> FMN + Glycolaldehyde + H+ + H2O + Sulfite in the cytosol. FMN dependent monooxygenase  isethionate, encoded by WP_091077199.1.